A KEGG organism pathway
Organism: Acinetobacter defluvii (Prokaryotes > Bacteria > other Gammaproteobacteria > Acinetobacter)
The steps and any description are KEGG's general ones. This genome's genes are matched to them by orthology.

Reaction sequence 1:
1) 3-Phospho-D-glycerate => 3-Phosphonooxypyruvate. 3-Phospho-D-glycerate + NAD+ <=> 3-Phosphonooxypyruvate + NADH + H+ (R01513, EC 1.1.1.95). Catalysed by D-3-phosphoglycerate dehydrogenase / 2-oxoglutarate reductase: serA (DJ533_17195).
2) 3-Phosphonooxypyruvate => O-Phospho-L-serine. O-Phospho-L-serine + 2-Oxoglutarate <=> 3-Phosphonooxypyruvate + L-Glutamate (R04173, EC 2.6.1.52). Catalysed by phosphoserine aminotransferase: serC (DJ533_07100).
3) O-Phospho-L-serine => L-Serine. O-Phospho-L-serine + H2O <=> L-Serine + Orthophosphate (R00582, EC 3.1.3.3). Catalysed by phosphoserine phosphatase: serB (DJ533_18010); phosphoserine / homoserine phosphotransferase: thrH (DJ533_13190).

Reaction sequence 2 (genes listed for only part of it):
1) Glycine => L-Serine. 5,10-Methylenetetrahydrofolate + Glycine + H2O <=> Tetrahydrofolate + L-Serine (R00945, EC 2.1.2.1). Catalysed by glycine hydroxymethyltransferase: DJ533_13355.
2) L-Serine => Hydroxypyruvate. Reaction R00588. No gene is listed for this step.
3) Hydroxypyruvate => D-Glycerate. D-Glycerate + NAD+ <=> Hydroxypyruvate + NADH + H+ (R01388, EC 1.1.1.29). Catalysed by glycerate dehydrogenase: DJ533_17090.
4) D-Glycerate => 2-Phospho-D-glycerate. Reaction R08572. No gene is listed for this step.
5) 2-Phospho-D-glycerate <=> Phosphoenolpyruvate. 2-Phospho-D-glycerate <=> Phosphoenolpyruvate + H2O (R00658, EC 4.2.1.11). Catalysed by enolase 1/2/3: DJ533_10295.
6) Phosphoenolpyruvate => Oxaloacetate. Orthophosphate + Oxaloacetate <=> H2O + Phosphoenolpyruvate + CO2 (R00345, EC 4.1.1.31). Catalysed by phosphoenolpyruvate carboxylase: DJ533_18325.
7) Oxaloacetate => (S)-Malate. (S)-Malate + NAD+ <=> Oxaloacetate + NADH + H+ (R00342, EC 1.1.1.37). Catalysed by malate dehydrogenase: DJ533_05255.
8) (S)-Malate => L-Malyl-CoA. Reaction R01256. No gene is listed for this step.
9) L-Malyl-CoA => Glyoxylate. Reaction R00473. No gene is listed for this step.
10) Glyoxylate => Glycine. Reaction R00588. No gene is listed for this step.

Reaction sequence 3 (genes listed for only part of it):
1) Formaldehyde => Glycerone. Reaction R01440. No gene is listed for this step.
2) Glycerone => Glycerone phosphate. Reaction R01011. No gene is listed for this step.
3) Glycerone phosphate <=> D-Fructose 1,6-bisphosphate. D-Fructose 1,6-bisphosphate <=> Glycerone phosphate + D-Glyceraldehyde 3-phosphate (R01068, EC 4.1.2.13). Catalysed by fructose-bisphosphate aldolase, class II: DJ533_11215.
4) D-Fructose 1,6-bisphosphate => D-Fructose 6-phosphate. D-Fructose 1,6-bisphosphate + H2O <=> D-Fructose 6-phosphate + Orthophosphate (R00762, EC 3.1.3.11). Catalysed by fructose-1,6-bisphosphatase I: DJ533_06900.

Further reactions:
Acetate <=> Acetyl phosphate. ATP + Acetate <=> ADP + Acetyl phosphate (R00315, EC 2.7.2.1). Catalysed by acetate kinase: DJ533_16355.
Acetyl phosphate <=> Acetyl-CoA. Acetyl-CoA + Orthophosphate <=> CoA + Acetyl phosphate (R00230, EC 2.3.1.8). Catalysed by phosphate acetyltransferase: DJ533_16360.
Acetate <=> Acetyl-CoA. ATP + Acetate + CoA <=> AMP + Diphosphate + Acetyl-CoA (R00235, EC 6.2.1.1). Catalysed by acetyl-CoA synthetase: acs (DJ533_03415), DJ533_07910, DJ533_09275.
(2R)-3-Sulfolactate => 3-Sulfopyruvate. (2R)-3-Sulfolactate + NAD+ <=> 3-Sulfopyruvate + NADH + H+ (R07136, EC 1.1.1.37). Catalysed by malate dehydrogenase: DJ533_05255.
L-Serine => 5,10-Methylenetetrahydromethanopterin. L-Serine + 5,6,7,8-Tetrahydromethanopterin <=> 5,10-Methylenetetrahydromethanopterin + Glycine + H2O (R09099, EC 2.1.2.1). Catalysed by glycine hydroxymethyltransferase: DJ533_13355.
2-Phospho-D-glycerate <=> 3-Phospho-D-glycerate (R01518, EC 5.4.2.12). Catalysed by 2,3-bisphosphoglycerate-independent phosphoglycerate mutase: DJ533_04155.
Pyruvate => Phosphoenolpyruvate. ATP + Pyruvate + H2O <=> AMP + Phosphoenolpyruvate + Orthophosphate (R00199, EC 2.7.9.2). Catalysed by pyruvate, water dikinase: ppsA (DJ533_07635).
S-(Hydroxymethyl)glutathione => S-Formylglutathione. S-(Hydroxymethyl)glutathione + NAD+ <=> S-Formylglutathione + NADH + H+ (R06983, EC 1.1.1.284). Catalysed by S-(hydroxymethyl)glutathione dehydrogenase / alcohol dehydrogenase: DJ533_09795.
S-Formylglutathione => Formate. S-Formylglutathione + H2O <=> Formate + Glutathione (R00527, EC 3.1.2.12). Catalysed by S-formylglutathione hydrolase: fghA (DJ533_06075).
Trimethylamine => Trimethylamine N-oxide. Trimethylamine + NADPH + H+ + Oxygen <=> Trimethylamine N-oxide + NADP+ + H2O (R05623, EC 1.14.13.148). Catalysed by trimethylamine monooxygenase: DJ533_05170.

The pathway described above: Methane metabolism - Acinetobacter defluvii
KEGG pathway adv00680
Class: Metabolism > Energy metabolism

Methane is metabolized principally by methanotrophs and methanogens in the global carbon cycle. Methanotrophs consume methane as the only source of carbon, while methanogens produce methane as a metabolic byproduct. Methylotrophs, which are microorganisms that can obtain energy for growth by oxidizing one-carbon compounds, such as methanol and methane, are situated between methanotrophs and methanogens. Methanogens can obtain energy for growth by converting a limited number of substrates to methane under anaerobic conditions. Three types of methanogenic pathways are known: CO2 to methane, methanol to methane, and acetate to methane. Methanogens use 2-mercaptoethanesulfonate (CoM; coenzyme M) as the terminal methyl carrier in methanogenesis and have four enzymes for CoM biosynthesis. Coenzyme B-Coenzyme M heterodisulfide reductase (Hdr), requiring for the final reaction steps of methanogenic pathway, is divided into two types: cytoplasmic HdrABC in most methanogens and membrane-bound HdrED in Methanosarcina species. In methanotrophs and methyltrophs methane is oxidized to form formaldehyde, which is at the diverging point for further oxidation to CO2 for energy source and assimilation for biosynthesis. There are three pathways that convert formaldehyde to C2 or C3 compounds: serine pathway, ribulose monophosphate pathway, and xylulose monophosphate pathway. The first two pathways are found in prokaryotes and the third is found in yeast. As a special case of methylotrophs, various amines can be used as carbon sources in trimethylamine metabolism.

Modules complete in this genome:
Serine biosynthesis, glycerate-3P => serine (M00020)
